# Cationic antimicrobial peptide (CAMP) resistance - Streptococcus milleri
KEGG pathway smie01503
Organism: Streptococcus milleri (Prokaryotes > Bacteria > Bacilli > Streptococcus)
The steps and any description are KEGG's general ones. This genome's genes are matched to them by orthology.
Class: Human Diseases > Drug resistance: antimicrobial

Cationic antimicrobial peptides (CAMPs) play an important role in host defense against microbial infection and are key components of the innate immune response. These are found among all classes of life ranging from prokaryotes to humans. In addition to the natural peptides, thousands of synthetic variants have been produced. CAMPs weaken the integrity of the bacterial inner and outer membranes and subsequently kill bacterial cells. On the other hand, bacteria have developed a number of mechanisms against CAMPs. These resistance mechanisms include decreased affinity to CAMPs by substitution of anionic cell surface constituents with cationic molecules; biosynthesis and crosslinking of cell envelope components; external trapping mechanisms that bind or neutralize the CAMPs by direct secretion of proteins, or the release of CAMPs binding molecules from the host cell surface; membrane efflux pumps; and production of peptidases.

Interactions and regulation (reference wiring, genes placed by orthology)
- Key: -> activation, -| inhibition, => induced expression, =| repressed expression, --- binding, -+- dissociation, ..> indirect effect, -/- lost interaction, ... state change.
- dltD --- dltB
- dltC --- D-Alanine

Genes
- htrA (NCTC11169_01896): putative serine protease [K04771; EC 3.4.21.107]
- ppiA (NCTC11169_00495): putative peptidyl-prolyl cis-trans isomerase [K03767; EC 5.2.1.8]
- dltA (NCTC11169_01843): putative D-alanine-poly(phosphoribitol) ligase subunit 1 [K03367; EC 6.1.1.13]
- dltB (NCTC11169_01842): putative membrane protein involved in D-alanine export [K03739]
- dltC (NCTC11169_01841): D-alanine--poly(phosphoribitol) ligase subunit 2 [K14188; EC 6.1.1.13]
- dltD (NCTC11169_01840): putative D-alanine transfer protein DltD [K03740]
